Organism: Quercus lobata
Source: MapMan bin assignment (PLAZA 5.0)

Genes assigned to this bin (2):
- LOC115967660 (UV-stimulated scaffold protein A homolog)
- LOC115995333 (UV-stimulated scaffold protein A homolog)

MapMan bin: DNA damage response > nucleotide excision repair (NER) > transcription-coupled nucleotide excision repair (TC-NER) > DNA repair factor (UVSSA)
Identifier: 14.6.2.4
Parent bin: DNA damage response > nucleotide excision repair (NER) > transcription-coupled nucleotide excision repair (TC-NER)
